Organism: Trochodendron aralioides
Source: MapMan bin assignment (PLAZA 5.0)

Genes assigned to this bin (2):
- TAR628G1066
- TAR376G0025

MapMan bin: Nucleotide metabolism > purines > catabolism > 5'-nucleotidase
Identifier: 6.1.5.1
Parent bin: Nucleotide metabolism > purines > catabolism
